One subsystem of EMBL GEMs Halomonas elongata HEK1, a genome-scale metabolic model of Halomonas elongata HEK1: 3 reactions and 1 gene.
The model file names no subsystems; reactions are grouped by the subsystem or pathway that their identifiers have in BiGG, VMH, KEGG or MetaCyc, so a group may be only a fragment of its pathway.

1. Dihydropyrimidinase (5,6-dihydrouracil), EC 3.5.2.2
   5,6-dihydrouracil + H2O → H+ + N-Carbamoyl-beta-alanine  (cytosol)

2. B-ureidopropionase, EC 3.5.1.6
   2 H+ + H2O + N-Carbamoyl-beta-alanine → Beta-Alanine + CO2 + Ammonium  (cytosol)
   Genes: WP_065241617.1

3. Dihydrouracil dehydrogenase (NADP), EC 1.3.1.2
   5,6-dihydrouracil + NADP+ ⇌ H+ + NADPH + Uracil  (cytosol)

Subsystem: Pyrimidine catabolism